Pathway: Ubiquinone and other terpenoid-quinone biosynthesis - Mesitornis unicolor (brown roatelo)
KEGG pathway mui00130
Organism: Mesitornis unicolor (brown roatelo) (Eukaryotes > Animals > Birds > other Neoaves)
Derived from the reference map by orthology, which does not show that the pathway is active here.
Class: Metabolism > Metabolism of cofactors and vitamins

Ubiquinone biosynthesis, eukaryotes, 4-hydroxybenzoate + polyprenyl-PP => ubiquinone (module M00128, complete in this genome):
(1) 4-Hydroxybenzoate + all-trans-Polyprenyl diphosphate => 4-Hydroxy-3-polyprenylbenzoate. all-trans-Polyprenyl diphosphate + 4-Hydroxybenzoate <=> 4-Hydroxy-3-polyprenylbenzoate + Diphosphate (R05000, EC 2.5.1.39). Catalysed by 4-hydroxybenzoate polyprenyltransferase: COQ2 (104534609).
(2) 4-Hydroxy-3-polyprenylbenzoate => 3,4-Dihydroxy-5-polyprenylbenzoate. 4-Hydroxy-3-polyprenylbenzoate + 2 Reduced [2Fe-2S] ferredoxin + Oxygen + 2 H+ <=> 3,4-Dihydroxy-5-polyprenylbenzoate + 2 Oxidized [2Fe-2S] ferredoxin + H2O (R08770, EC 1.14.15.45). Catalysed by 4-hydroxy-3-polyprenylbenzoate 5-hydroxylase / 2-methoxy-6-polyprenylphenol 4-hydroxylase: COQ6 (104544097).
(3) 3,4-Dihydroxy-5-polyprenylbenzoate => 3-Methoxy-4-hydroxy-5-polyprenylbenzoate. 3,4-Dihydroxy-5-polyprenylbenzoate + S-Adenosyl-L-methionine <=> 3-Methoxy-4-hydroxy-5-polyprenylbenzoate + S-Adenosyl-L-homocysteine (R08771, EC 2.1.1.114). Catalysed by polyprenyldihydroxybenzoate methyltransferase / 3-demethylubiquinol 3-O-methyltransferase: COQ3 (104534568).
(4) 3-Methoxy-4-hydroxy-5-polyprenylbenzoate => 2-Polyprenyl-6-methoxyphenol. 3-Methoxy-4-hydroxy-5-polyprenylbenzoate <=> 2-Polyprenyl-6-methoxyphenol + CO2 (R08772, EC 4.1.1.130). Catalysed by 4-hydroxy-3-methoxy-5-polyprenylbenzoate decarboxylase: COQ4 (104536277).
(5) 2-Polyprenyl-6-methoxyphenol => 2-Methoxy-6-all-trans-polyprenyl-1,4-benzoquinol. 2-Polyprenyl-6-methoxyphenol + 2 Reduced [2Fe-2S] ferredoxin + Oxygen + 2 H+ <=> 2-Methoxy-6-all-trans-polyprenyl-1,4-benzoquinol + 2 Oxidized [2Fe-2S] ferredoxin + H2O (R13426, EC 1.14.15.46). Catalysed by 4-hydroxy-3-polyprenylbenzoate 5-hydroxylase / 2-methoxy-6-polyprenylphenol 4-hydroxylase: COQ6.
(6) 2-Methoxy-6-all-trans-polyprenyl-1,4-benzoquinol => 5-Methoxy-2-methyl-3-(all-trans-polyprenyl)benzene-1,4-diol. S-Adenosyl-L-methionine + 2-Methoxy-6-all-trans-polyprenyl-1,4-benzoquinol <=> S-Adenosyl-L-homocysteine + 5-Methoxy-2-methyl-3-(all-trans-polyprenyl)benzene-1,4-diol (R09737, EC 2.1.1.201). Catalysed by 2-methoxy-6-polyprenyl-1,4-benzoquinol methylase: COQ5 (104534403).
(7) 5-Methoxy-2-methyl-3-(all-trans-polyprenyl)benzene-1,4-diol <=> 2-Polyprenyl-3-methyl-6-methoxy-1,4-benzoquinone. Reaction R13456. No gene is listed for this step.
(8) 2-Polyprenyl-3-methyl-6-methoxy-1,4-benzoquinone => 2-Polyprenyl-3-methyl-5-hydroxy-6-methoxy-1,4-benzoquinone. 2-Polyprenyl-3-methyl-6-methoxy-1,4-benzoquinone + NADH + Oxygen <=> 2-Polyprenyl-3-methyl-5-hydroxy-6-methoxy-1,4-benzoquinone + NAD+ + H2O (R13408, EC 1.14.13.253). Catalysed by 3-demethoxyubiquinone 3-hydroxylase (NADH): COQ7 (104534500).
(9) 2-Polyprenyl-3-methyl-5-hydroxy-6-methoxy-1,4-benzoquinone <=> Ubiquinone. 2-Polyprenyl-3-methyl-5-hydroxy-6-methoxy-1,4-benzoquinone + S-Adenosyl-L-methionine <=> Ubiquinone + S-Adenosyl-L-homocysteine (R08781, EC 2.1.1.64). Catalysed by polyprenyldihydroxybenzoate methyltransferase / 3-demethylubiquinol 3-O-methyltransferase: COQ3.

Further reactions:
  5-Methoxy-2-methyl-3-(all-trans-polyprenyl)benzene-1,4-diol => 3-Demethylubiquinol. 5-Methoxy-2-methyl-3-(all-trans-polyprenyl)benzene-1,4-diol + Reduced acceptor + Oxygen <=> 3-Demethylubiquinol + Acceptor + H2O (R12067, EC 1.14.99.60). Catalysed by 3-demethoxyubiquinol 3-hydroxylase: COQ7.
  Vitamin K1 epoxide => Phylloquinone. Phylloquinone + Oxidized dithiothreitol + H2O <=> Vitamin K1 epoxide + Dithiothreitol (R03511, EC 1.17.4.4). Catalysed by vitamin-K-epoxide reductase (warfarin-sensitive): VKORC1L1 (104535578).
  Links 2-Polyprenyl-3-methyl-6-methoxy-1,4-benzoquinone and 2-Polyprenyl-3-methyl-5-hydroxy-6-methoxy-1,4-benzoquinone. 2-Polyprenyl-3-methyl-6-methoxy-1,4-benzoquinone + Reduced acceptor + Oxygen <=> 2-Polyprenyl-3-methyl-5-hydroxy-6-methoxy-1,4-benzoquinone + Acceptor + H2O (R08775, EC 1.14.13.-). Catalysed by 3-demethoxyubiquinol 3-hydroxylase: COQ7.
  2,3-Epoxymenaquinone => Menaquinone. 2,3-Epoxymenaquinone + Dithiothreitol <=> Menaquinone + Oxidized dithiothreitol + H2O (R09992, EC 1.17.4.4). Catalysed by vitamin-K-epoxide reductase (warfarin-sensitive): VKORC1L1.
  L-Tyrosine => 3-(4-Hydroxyphenyl)pyruvate. L-Tyrosine + 2-Oxoglutarate <=> 3-(4-Hydroxyphenyl)pyruvate + L-Glutamate (R00734, EC 2.6.1.5). Catalysed by tyrosine aminotransferase: TAT (104543891).
  3-(4-Hydroxyphenyl)pyruvate => Homogentisate. 3-(4-Hydroxyphenyl)pyruvate + Oxygen <=> Homogentisate + CO2 (R02521, EC 1.13.11.27). Catalysed by 4-hydroxyphenylpyruvate dioxygenase: HPD (104533417).
  2-Hexaprenyl-3-methyl-5-hydroxy-6-methoxy-1,4-benzoquinone => Ubiquinone. 2-Hexaprenyl-3-methyl-5-hydroxy-6-methoxy-1,4-benzoquinone + S-Adenosyl-L-methionine <=> Ubiquinone-6 + S-Adenosyl-L-homocysteine (R02175, EC 2.1.1.64). Catalysed by polyprenyldihydroxybenzoate methyltransferase / 3-demethylubiquinol 3-O-methyltransferase: COQ3.
  S-Adenosyl-L-methionine + 3-Demethylubiquinone-9 <=> S-Adenosyl-L-homocysteine + Ubiquinone-9 (R07235, EC 2.1.1.64). Catalysed by polyprenyldihydroxybenzoate methyltransferase / 3-demethylubiquinol 3-O-methyltransferase: COQ3.
  2-Polyprenyl-6-methoxyphenol + Oxygen <=> 2-Polyprenyl-6-methoxy-1,4-benzoquinone + H2O (R08773, EC 1.14.13.-). Catalysed by 4-hydroxy-3-polyprenylbenzoate 5-hydroxylase / 2-methoxy-6-polyprenylphenol 4-hydroxylase: COQ6.
  2-Polyprenyl-6-methoxy-1,4-benzoquinone + S-Adenosyl-L-methionine <=> 2-Polyprenyl-3-methyl-6-methoxy-1,4-benzoquinone + S-Adenosyl-L-homocysteine (R08774). Catalysed by 2-methoxy-6-polyprenyl-1,4-benzoquinol methylase: COQ5.

Modules complete in this genome:
  Ubiquinone biosynthesis, eukaryotes, 4-hydroxybenzoate + polyprenyl-PP => ubiquinone (M00128)
